A KEGG organism pathway
Organism: Xanthomonas arboricola (Prokaryotes > Bacteria > other Gammaproteobacteria > Xanthomonas)
Derived from the reference map by orthology, which does not show that the pathway is active here.

[Reactions]
- 3-Fluorocatechol => 2-Fluoro-cis,cis-muconate. 3-Fluorocatechol + Oxygen <=> 2-Fluoro-cis,cis-muconate (R08114, EC 1.13.11.1). Catalysed by catechol 1,2-dioxygenase: XB05_19225.
- 5-Fluoromuconolactone => 2-Maleylacetate. 5-Fluoromuconolactone + H2O <=> 2-Maleylacetate + Hydrofluoric acid (R08120, EC 3.1.1.45). Catalysed by carboxymethylenebutenolidase: XB05_08490.
- 4-Fluorocatechol => 3-Fluoro-cis,cis-muconate. 4-Fluorocatechol + Oxygen <=> 3-Fluoro-cis,cis-muconate (R08115, EC 1.13.11.1). Catalysed by catechol 1,2-dioxygenase: XB05_19225.
- 3-Fluoro-cis,cis-muconate <=> 4-Fluoromuconolactone (R08116, EC 5.5.1.1). Catalysed by muconate cycloisomerase: XB05_19215.
- 4-Fluoromuconolactone => 2-Maleylacetate. 4-Fluoromuconolactone + H2O <=> 2-Maleylacetate + Hydrofluoric acid (R08121, EC 3.1.1.45). Catalysed by carboxymethylenebutenolidase: XB05_08490.

This pathway is Fluorobenzoate degradation - Xanthomonas arboricola.
KEGG pathway xar00364
Class: Metabolism > Xenobiotics biodegradation and metabolism
